Organism: Magnolia biondii
Source: MapMan bin assignment (PLAZA 5.0)

Biosynthesis (6):
MBI06_g38100_MAGBIO, MBI07_g16916_MAGBIO, MBI07_g26935_MAGBIO, MBI07_g32649_MAGBIO, MBI07_g44658_MAGBIO, MBI10_g05703_MAGBIO

MapMan bin: Cell wall organisation > pectin > rhamnogalacturonan II
Identifier: 21.3.3
Parent bin: Cell wall organisation > pectin
Child terms with annotated genes: Cell wall organisation > pectin > rhamnogalacturonan II > biosynthesis (6)
